Menaquinone biosynthesis in Streptomyces kasugaensis

Class: Quinol/quinone metabolism. Proteins placed by automatic annotation (unreviewed entries).

Sub-pathway: menaquinol from 1,4-dihydroxy-2-naphthoate
Step 2 of 2: demethylmenaquinone methyltransferase (EC 2.1.1.163). Genes: menG (EYS09_21905, A0A4Q9HRJ5)
  a 2-demethylmenaquinol + S-adenosyl-L-methionine = a menaquinol + S-adenosyl-L-homocysteine + H(+) [RHEA:42640]

Not placed at a step:
Member: futalosine hydrolase (EC 3.2.2.26). Genes: mqnB (EYS09_16450, A0A4Q9HU63)
  futalosine + H2O = dehypoxanthine futalosine + hypoxanthine [RHEA:25904]
Member: aminodeoxyfutalosine synthase (EC 2.5.1.120). Genes: mqnE (EYS09_29205, A0A4Q9HNI1)
  3-[(1-carboxyvinyl)-oxy]benzoate + S-adenosyl-L-methionine + H2O = 6-amino-6-deoxyfutalosine + hydrogencarbonate + L-methionine + H(+) [RHEA:33075]
Member: cyclic dehypoxanthinyl futalosine synthase (EC 1.21.98.1). Genes: mqnC (EYS09_21915, A0A4Q9HRI4)
  dehypoxanthine futalosine + S-adenosyl-L-methionine = cyclic dehypoxanthinylfutalosinate + 5'-deoxyadenosine + L-methionine + H(+) [RHEA:33083]
Member: 5,8-dihydroxy-2-naphthoate synthase (EC 4.1.99.29). Genes: mqnD (EYS09_16455, A0A4V2JIH7)
  cyclic dehypoxanthinylfutalosinate = 1,4-dihydroxy-6-naphthoate + dihydroxyacetone [RHEA:33087]
Member: chorismate dehydratase (EC 4.2.1.151). Genes: mqnA (EYS09_21925, A0A4Q9HS38)
  chorismate = 3-[(1-carboxyvinyl)-oxy]benzoate + H2O [RHEA:40051]
Other members. Genes: menC (EYS09_03820, A0A4Q9I219)
